One subsystem of EMBL GEMs Hugenholtzia roseola DSM 9546, a genome-scale metabolic model of Hugenholtzia roseola DSM 9546: 106 reactions and 35 genes.
The model file names no subsystems; reactions are grouped by the subsystem or pathway that their identifiers have in BiGG, VMH, KEGG or MetaCyc, so a group may be only a fragment of its pathway.

1. 3-oxoacyl-[acyl-carrier-protein] reductase (n-C4:0), EC 1.1.1.100
   Acetoacetyl-ACP + H+ + Nicotinamide adenine dinucleotide phosphate - reduced <=> (3R)-3-Hydroxyacyl-[acyl-carrier protein] + Nicotinamide adenine dinucleotide phosphate  (cytosol)
   Genes: WP_027001253.1 or WP_027001384.1 or WP_027004056.1

2. 3-hydroxyacyl-[acyl-carrier-protein] dehydratase (n-C4:0), EC 4.2.1.58
   (3R)-3-Hydroxyacyl-[acyl-carrier protein] => But-2-enoyl-[acyl-carrier protein] + H2O  (cytosol)

3. Enoyl-[acyl-carrier-protein] reductase (NADH) (n-C4:0), EC 2.3.1.-
   But-2-enoyl-[acyl-carrier protein] + H+ + Nicotinamide adenine dinucleotide - reduced => Butyryl-ACP (n-C4:0ACP) + Nicotinamide adenine dinucleotide  (cytosol)
   Genes: WP_027001427.1

4. 3-oxoacyl-[acyl-carrier-protein] synthase (n-C6:0), EC 2.3.1.86
   Butyryl-ACP (n-C4:0ACP) + H+ + Malonyl-[acyl-carrier protein] => 3-Oxohexanoyl-[acyl-carrier protein] + Acyl carrier protein + CO2  (cytosol)
   Genes: WP_027002391.1 or WP_027002622.1

5. 3-oxoacyl-[acyl-carrier-protein] reductase (n-C6:0), EC 2.3.1.86
   3-Oxohexanoyl-[acyl-carrier protein] + H+ + Nicotinamide adenine dinucleotide phosphate - reduced <=> (R)-3-Hydroxyhexanoyl-[acyl-carrier protein] + Nicotinamide adenine dinucleotide phosphate  (cytosol)
   Genes: WP_027001253.1 or WP_027001384.1 or WP_027004056.1

6. 3-hydroxyacyl-[acyl-carrier-protein] dehydratase (n-C6:0), EC 4.2.1.59
   (R)-3-Hydroxyhexanoyl-[acyl-carrier protein] => H2O + Trans-Hex-2-enoyl-[acyl-carrier protein]  (cytosol)

7. Enoyl-[acyl-carrier-protein] reductase (NADH) (n-C6:0), EC 2.3.1.-
   H+ + Nicotinamide adenine dinucleotide - reduced + Trans-Hex-2-enoyl-[acyl-carrier protein] => Hexanoyl-ACP (n-C6:0ACP) + Nicotinamide adenine dinucleotide  (cytosol)
   Genes: WP_027001427.1

8. 3-oxoacyl-[acyl-carrier-protein] synthase (n-C8:0), EC 2.3.1.86
   H+ + Hexanoyl-ACP (n-C6:0ACP) + Malonyl-[acyl-carrier protein] => 3-Oxooctanoyl-[acyl-carrier protein] + Acyl carrier protein + CO2  (cytosol)
   Genes: WP_027002391.1 or WP_027002622.1

9. 3-oxoacyl-[acyl-carrier-protein] reductase (n-C8:0), EC 2.3.1.86
   3-Oxooctanoyl-[acyl-carrier protein] + H+ + Nicotinamide adenine dinucleotide phosphate - reduced <=> (R)-3-Hydroxyoctanoyl-[acyl-carrier protein] + Nicotinamide adenine dinucleotide phosphate  (cytosol)
   Genes: WP_027001253.1 or WP_027001384.1 or WP_027004056.1

10. 3-hydroxyacyl-[acyl-carrier-protein] dehydratase (n-C8:0), EC 4.2.1.59
   (R)-3-Hydroxyoctanoyl-[acyl-carrier protein] => H2O + Trans-Oct-2-enoyl-[acyl-carrier protein]  (cytosol)

11. Enoyl-[acyl-carrier-protein] reductase (NADH) (n-C8:0), EC 2.3.1.-
   H+ + Nicotinamide adenine dinucleotide - reduced + Trans-Oct-2-enoyl-[acyl-carrier protein] => Nicotinamide adenine dinucleotide + Octanoyl-ACP (n-C8:0ACP)  (cytosol)
   Genes: WP_027001427.1

12. 3-oxoacyl-[acyl-carrier-protein] synthase (n-C10:0), EC 2.3.1.86
   H+ + Malonyl-[acyl-carrier protein] + Octanoyl-ACP (n-C8:0ACP) => 3-Oxodecanoyl-[acyl-carrier protein] + Acyl carrier protein + CO2  (cytosol)
   Genes: WP_027002391.1 or WP_027002622.1

13. 3-oxoacyl-[acyl-carrier-protein] reductase (n-C10:0), EC 2.3.1.86
   3-Oxodecanoyl-[acyl-carrier protein] + H+ + Nicotinamide adenine dinucleotide phosphate - reduced <=> (R)-3-Hydroxydecanoyl-[acyl-carrier protein] + Nicotinamide adenine dinucleotide phosphate  (cytosol)
   Genes: WP_027001253.1 or WP_027001384.1 or WP_027004056.1

14. 3-hydroxyacyl-[acyl-carrier-protein] dehydratase (n-C10:0), EC 4.2.1.59
   (R)-3-Hydroxydecanoyl-[acyl-carrier protein] => H2O + Trans-Dec-2-enoyl-[acyl-carrier protein]  (cytosol)

15. Enoyl-[acyl-carrier-protein] reductase (NADH) (n-C10:0), EC 2.3.1.-
   H+ + Nicotinamide adenine dinucleotide - reduced + Trans-Dec-2-enoyl-[acyl-carrier protein] => Decanoyl-ACP (n-C10:0ACP) + Nicotinamide adenine dinucleotide  (cytosol)
   Genes: WP_027001427.1

16. 3-oxoacyl-[acyl-carrier-protein] synthase (n-C12:0), EC 2.3.1.86
   Decanoyl-ACP (n-C10:0ACP) + H+ + Malonyl-[acyl-carrier protein] => 3-Oxododecanoyl-[acyl-carrier protein] + Acyl carrier protein + CO2  (cytosol)
   Genes: WP_027002391.1 or WP_027002622.1

17. 3-oxoacyl-[acyl-carrier-protein] reductase (n-C12:0), EC 2.3.1.86
   3-Oxododecanoyl-[acyl-carrier protein] + H+ + Nicotinamide adenine dinucleotide phosphate - reduced <=> (R)-3-Hydroxydodecanoyl-[acyl-carrier protein] + Nicotinamide adenine dinucleotide phosphate  (cytosol)
   Genes: WP_027001253.1 or WP_027001384.1 or WP_027004056.1

18. 3-hydroxyacyl-[acyl-carrier-protein] dehydratase (n-C12:0), EC 4.2.1.59
   (R)-3-Hydroxydodecanoyl-[acyl-carrier protein] => H2O + Trans-Dodec-2-enoyl-[acyl-carrier protein]  (cytosol)

19. Enoyl-[acyl-carrier-protein] reductase (NADH) (n-C12:0), EC 2.3.1.-
   H+ + Nicotinamide adenine dinucleotide - reduced + Trans-Dodec-2-enoyl-[acyl-carrier protein] => Dodecanoyl-ACP (n-C12:0ACP) + Nicotinamide adenine dinucleotide  (cytosol)
   Genes: WP_027001427.1

20. 3-oxoacyl-[acyl-carrier-protein] synthase (n-C14:0), EC 2.3.1.86
   Dodecanoyl-ACP (n-C12:0ACP) + H+ + Malonyl-[acyl-carrier protein] => 3-Oxotetradecanoyl-[acyl-carrier protein] + Acyl carrier protein + CO2  (cytosol)
   Genes: WP_027002391.1 or WP_027002622.1

21. 3-oxoacyl-[acyl-carrier-protein] reductase (n-C14:0), EC 2.3.1.86
   3-Oxotetradecanoyl-[acyl-carrier protein] + H+ + Nicotinamide adenine dinucleotide phosphate - reduced <=> (R)-3-Hydroxytetradecanoyl-[acyl-carrier protein] + Nicotinamide adenine dinucleotide phosphate  (cytosol)
   Genes: WP_027001253.1 or WP_027001384.1 or WP_027004056.1

22. 3-hydroxyacyl-[acyl-carrier-protein] dehydratase (n-C14:0), EC 4.2.1.59
   (R)-3-Hydroxytetradecanoyl-[acyl-carrier protein] => H2O + Trans-Tetradec-2-enoyl-[acyl-carrier protein]  (cytosol)

23. Enoyl-[acyl-carrier-protein] reductase (NADH) (n-C14:0), EC 2.3.1.-
   H+ + Nicotinamide adenine dinucleotide - reduced + Trans-Tetradec-2-enoyl-[acyl-carrier protein] => Myristoyl-ACP (n-C14:0ACP) + Nicotinamide adenine dinucleotide  (cytosol)
   Genes: WP_027001427.1

24. 3-oxoacyl-[acyl-carrier-protein] synthase (n-C16:0), EC 2.3.1.86
   H+ + Malonyl-[acyl-carrier protein] + Myristoyl-ACP (n-C14:0ACP) => 3-Oxohexadecanoyl-[acyl-carrier protein] + Acyl carrier protein + CO2  (cytosol)
   Genes: WP_027002391.1 or WP_027002622.1

25. 3-oxoacyl-[acyl-carrier-protein] reductase (n-C16:0), EC 2.3.1.86
   3-Oxohexadecanoyl-[acyl-carrier protein] + H+ + Nicotinamide adenine dinucleotide phosphate - reduced <=> R-3-hydroxypalmitoyl-[acyl-carrier protein] + Nicotinamide adenine dinucleotide phosphate  (cytosol)
   Genes: WP_027001253.1 or WP_027001384.1 or WP_027004056.1

26. 3-hydroxyacyl-[acyl-carrier-protein] dehydratase (n-C16:0), EC 4.2.1.59
   R-3-hydroxypalmitoyl-[acyl-carrier protein] => H2O + Trans-Hexadec-2-enoyl-[acyl-carrier protein]  (cytosol)

27. Enoyl-[acyl-carrier-protein] reductase (NADH) (n-C16:0), EC 1.3.1.9
   H+ + Nicotinamide adenine dinucleotide - reduced + Trans-Hexadec-2-enoyl-[acyl-carrier protein] => Nicotinamide adenine dinucleotide + Palmitoyl-ACP (n-C16:0ACP)  (cytosol)
   Genes: WP_027001427.1

28. 3-oxoacyl-[acyl-carrier-protein] synthase (n-C18:0), EC 2.3.1.41
   H+ + Malonyl-[acyl-carrier protein] + Palmitoyl-ACP (n-C16:0ACP) => 3-Oxooctadecanoyl-[acyl-carrier protein] + Acyl carrier protein + CO2  (cytosol)
   Genes: WP_027002391.1 or WP_027002622.1

29. 3-oxoacyl-[acyl-carrier-protein] reductase (n-C18:0), EC 1.1.1.100
   3-Oxooctadecanoyl-[acyl-carrier protein] + H+ + Nicotinamide adenine dinucleotide phosphate - reduced <=> (R)-3-Hydroxyoctadecanoyl-[acyl-carrier protein] + Nicotinamide adenine dinucleotide phosphate  (cytosol)
   Genes: WP_027001253.1 or WP_027001384.1 or WP_027004056.1

30. 3-hydroxyacyl-[acyl-carrier-protein] dehydratase (n-C18:0), EC 4.2.1.61
   (R)-3-Hydroxyoctadecanoyl-[acyl-carrier protein] => H2O + Trans-octadec-2-enoyl-[acyl-carrier protein]  (cytosol)

31. Enoyl-[acyl-carrier-protein] reductase (NADH) (n-C18:0), EC 1.3.1.9
   H+ + Nicotinamide adenine dinucleotide - reduced + Trans-octadec-2-enoyl-[acyl-carrier protein] => Nicotinamide adenine dinucleotide + Octadecanoyl-ACP (n-C18:0ACP)  (cytosol)
   Genes: WP_027001427.1

32. Enoyl-[acyl-carrier-protein] reductase (NADPH) (n-C18:0), EC 1.3.1.10
   H+ + Nicotinamide adenine dinucleotide phosphate - reduced + Trans-octadec-2-enoyl-[acyl-carrier protein] => Nicotinamide adenine dinucleotide phosphate + Octadecanoyl-ACP (n-C18:0ACP)  (cytosol)
   Genes: WP_027001427.1

33. Enoyl-[acyl-carrier-protein] reductase (NADPH) (n-C16:0), EC 1.3.1.10
   H+ + Nicotinamide adenine dinucleotide phosphate - reduced + Trans-Hexadec-2-enoyl-[acyl-carrier protein] => Nicotinamide adenine dinucleotide phosphate + Palmitoyl-ACP (n-C16:0ACP)  (cytosol)
   Genes: WP_027001427.1

34. Fatty-acyl-ACP hydrolase, EC 3.1.2.14
   H2O + Myristoyl-ACP (n-C14:0ACP) => Acyl carrier protein + H+ + Tetradecanoate (n-C14:0)  (cytosol)
   Genes: WP_051203262.1

35. Enoyl-[acyl-carrier-protein] reductase (NADPH) (n-C14:0), EC 2.3.1.86
   H+ + Nicotinamide adenine dinucleotide phosphate - reduced + Trans-Tetradec-2-enoyl-[acyl-carrier protein] => Myristoyl-ACP (n-C14:0ACP) + Nicotinamide adenine dinucleotide phosphate  (cytosol)
   Genes: WP_027001427.1

36. Enoyl-[acyl-carrier-protein] reductase (NADPH) (n-C12:0), EC 2.3.1.86
   H+ + Nicotinamide adenine dinucleotide phosphate - reduced + Trans-Dodec-2-enoyl-[acyl-carrier protein] => Dodecanoyl-ACP (n-C12:0ACP) + Nicotinamide adenine dinucleotide phosphate  (cytosol)
   Genes: WP_027001427.1

37. Fatty-acyl-ACP hydrolase, EC 3.1.2.21
   Decanoyl-ACP (n-C10:0ACP) + H2O => Acyl carrier protein + Decanoate (n-C10:0) + H+  (cytosol)
   Genes: WP_051203262.1

38. Enoyl-[acyl-carrier-protein] reductase (NADPH) (n-C10:0), EC 2.3.1.86
   H+ + Nicotinamide adenine dinucleotide phosphate - reduced + Trans-Dec-2-enoyl-[acyl-carrier protein] => Decanoyl-ACP (n-C10:0ACP) + Nicotinamide adenine dinucleotide phosphate  (cytosol)
   Genes: WP_027001427.1

39. Trans-2-decenoyl-ACP isomerase
   Trans-Dec-2-enoyl-[acyl-carrier protein] <=> Cis-dec-3-enoyl-[acyl-carrier protein] (n-C10:1)  (cytosol)

40. 3-oxoacyl-[acyl-carrier-protein] synthase (n-C12:1), EC 2.3.1.41
   Cis-dec-3-enoyl-[acyl-carrier protein] (n-C10:1) + H+ + Malonyl-[acyl-carrier protein] => 3-oxo-cis-dodec-5-enoyl-[acyl-carrier protein] + Acyl carrier protein + CO2  (cytosol)
   Genes: WP_027002391.1 or WP_027002622.1

41. 3-oxoacyl-[acyl-carrier-protein] reductase (n-C12:1), EC 1.1.1.100
   3-oxo-cis-dodec-5-enoyl-[acyl-carrier protein] + H+ + Nicotinamide adenine dinucleotide phosphate - reduced => (R)-3-hydroxy-cis-dodec-5-enoyl-[acyl-carrier protein] + Nicotinamide adenine dinucleotide phosphate  (cytosol)
   Genes: WP_027001253.1 or WP_027001384.1 or WP_027004056.1

42. 3-hydroxyacyl-[acyl-carrier-protein] dehydratase (n-C12:1), EC 4.2.1.61
   (R)-3-hydroxy-cis-dodec-5-enoyl-[acyl-carrier protein] => H2O + Trans-3-cis-5-dodecenoyl-[acyl-carrier protein]  (cytosol)

43. Enoyl-[acyl-carrier-protein] reductase (NADH) (n-C12:1), EC 1.3.1.9
   H+ + Nicotinamide adenine dinucleotide - reduced + Trans-3-cis-5-dodecenoyl-[acyl-carrier protein] => Cis-dodec-5-enoyl-[acyl-carrier protein] (n-C12:1) + Nicotinamide adenine dinucleotide  (cytosol)
   Genes: WP_027001427.1

44. 3-oxoacyl-[acyl-carrier-protein] synthase (n-C14:1), EC 2.3.1.41
   Cis-dodec-5-enoyl-[acyl-carrier protein] (n-C12:1) + H+ + Malonyl-[acyl-carrier protein] => 3-oxo-cis-myristol-7-eoyl-[acyl-carrier protein] + Acyl carrier protein + CO2  (cytosol)
   Genes: WP_027002391.1 or WP_027002622.1

45. 3-oxoacyl-[acyl-carrier-protein] reductase (n-C14:1), EC 1.1.1.100
   3-oxo-cis-myristol-7-eoyl-[acyl-carrier protein] + H+ + Nicotinamide adenine dinucleotide phosphate - reduced => (R)-3-hydroxy-cis-myristol-7-eoyl-[acyl-carrier protein] + Nicotinamide adenine dinucleotide phosphate  (cytosol)
   Genes: WP_027001253.1 or WP_027001384.1 or WP_027004056.1

46. 3-hydroxyacyl-[acyl-carrier-protein] dehydratase (n-C14:1), EC 4.2.1.61
   (R)-3-hydroxy-cis-myristol-7-eoyl-[acyl-carrier protein] => H2O + Trans-3-cis-7-myristoleoyl-[acyl-carrier protein]  (cytosol)

47. Enoyl-[acyl-carrier-protein] reductase (NADH) (n-C14:1), EC 1.3.1.9
   H+ + Nicotinamide adenine dinucleotide - reduced + Trans-3-cis-7-myristoleoyl-[acyl-carrier protein] => Nicotinamide adenine dinucleotide + Cis-tetradec-7-enoyl-[acyl-carrier protein] (n-C14:1)  (cytosol)
   Genes: WP_027001427.1

48. 3-oxoacyl-[acyl-carrier-protein] synthase (n-C16:1), EC 2.3.1.41
   H+ + Malonyl-[acyl-carrier protein] + Cis-tetradec-7-enoyl-[acyl-carrier protein] (n-C14:1) => 3-oxo-cis-palm-9-eoyl-[acyl-carrier protein] + Acyl carrier protein + CO2  (cytosol)
   Genes: WP_027002391.1 or WP_027002622.1

49. 3-oxoacyl-[acyl-carrier-protein] reductase (n-C16:1), EC 1.1.1.100
   3-oxo-cis-palm-9-eoyl-[acyl-carrier protein] + H+ + Nicotinamide adenine dinucleotide phosphate - reduced => (R)-3-hydroxy-cis-palm-9-eoyl-[acyl-carrier protein] + Nicotinamide adenine dinucleotide phosphate  (cytosol)
   Genes: WP_027001253.1 or WP_027001384.1 or WP_027004056.1

50. 3-hydroxyacyl-[acyl-carrier-protein] dehydratase (n-C16:1), EC 4.2.1.61
   (R)-3-hydroxy-cis-palm-9-eoyl-[acyl-carrier protein] => H2O + Trans-3-cis-9-palmitoleoyl-[acyl-carrier protein]  (cytosol)

51. Enoyl-[acyl-carrier-protein] reductase (NADH) (n-C16:1), EC 1.3.1.9
   H+ + Nicotinamide adenine dinucleotide - reduced + Trans-3-cis-9-palmitoleoyl-[acyl-carrier protein] => Cis-hexadec-9-enoyl-[acyl-carrier protein] (n-C16:1) + Nicotinamide adenine dinucleotide  (cytosol)
   Genes: WP_027001427.1

52. 3-oxoacyl-[acyl-carrier-protein] synthase (n-C18:1), EC 2.3.1.179
   H+ + Cis-hexadec-9-enoyl-[acyl-carrier protein] (n-C16:1) + Malonyl-[acyl-carrier protein] => 3-oxo-cis-vacc-11-enoyl-[acyl-carrier protein] + Acyl carrier protein + CO2  (cytosol)
   Genes: WP_027002391.1 or WP_027002622.1

53. 3-oxoacyl-[acyl-carrier-protein] reductase (n-C18:1), EC 1.1.1.100
   3-oxo-cis-vacc-11-enoyl-[acyl-carrier protein] + H+ + Nicotinamide adenine dinucleotide phosphate - reduced => (R)-3-hydroxy-cis-vacc-11-enoyl-[acyl-carrier protein] + Nicotinamide adenine dinucleotide phosphate  (cytosol)
   Genes: WP_027001253.1 or WP_027001384.1 or WP_027004056.1

54. 3-hydroxyacyl-[acyl-carrier-protein] dehydratase (n-C18:1), EC 4.2.1.61
   (R)-3-hydroxy-cis-vacc-11-enoyl-[acyl-carrier protein] => H2O + Trans-3-cis-11-vacceoyl-[acyl-carrier protein]  (cytosol)

55. Enoyl-[acyl-carrier-protein] reductase (NADH) (n-C18:1), EC 1.3.1.9
   H+ + Nicotinamide adenine dinucleotide - reduced + Trans-3-cis-11-vacceoyl-[acyl-carrier protein] => Nicotinamide adenine dinucleotide + Cis-octadec-11-enoyl-[acyl-carrier protein] (n-C18:1)  (cytosol)
   Genes: WP_027001427.1

56. Enoyl-[acyl-carrier-protein] reductase (NADPH) (n-C18:1), EC 1.3.1.10
   H+ + Nicotinamide adenine dinucleotide phosphate - reduced + Trans-3-cis-11-vacceoyl-[acyl-carrier protein] => Nicotinamide adenine dinucleotide phosphate + Cis-octadec-11-enoyl-[acyl-carrier protein] (n-C18:1)  (cytosol)
   Genes: WP_027001427.1

57. Enoyl-[acyl-carrier-protein] reductase (NADPH) (n-C16:1), EC 1.3.1.10
   H+ + Nicotinamide adenine dinucleotide phosphate - reduced + Trans-3-cis-9-palmitoleoyl-[acyl-carrier protein] => Cis-hexadec-9-enoyl-[acyl-carrier protein] (n-C16:1) + Nicotinamide adenine dinucleotide phosphate  (cytosol)
   Genes: WP_027001427.1

58. Enoyl-[acyl-carrier-protein] reductase (NADPH) (n-C14:1), EC 1.3.1.10
   H+ + Nicotinamide adenine dinucleotide phosphate - reduced + Trans-3-cis-7-myristoleoyl-[acyl-carrier protein] => Nicotinamide adenine dinucleotide phosphate + Cis-tetradec-7-enoyl-[acyl-carrier protein] (n-C14:1)  (cytosol)
   Genes: WP_027001427.1

59. Enoyl-[acyl-carrier-protein] reductase (NADPH) (n-C12:1), EC 1.3.1.10
   H+ + Nicotinamide adenine dinucleotide phosphate - reduced + Trans-3-cis-5-dodecenoyl-[acyl-carrier protein] => Cis-dodec-5-enoyl-[acyl-carrier protein] (n-C12:1) + Nicotinamide adenine dinucleotide phosphate  (cytosol)
   Genes: WP_027001427.1

60. Fatty-acyl-ACP hydrolase, EC 3.1.2.21
   H2O + Octanoyl-ACP (n-C8:0ACP) => Acyl carrier protein + H+ + Octanoate (n-C8:0)  (cytosol)
   Genes: WP_051203262.1

61. Enoyl-[acyl-carrier-protein] reductase (NADPH) (n-C8:0), EC 2.3.1.86
   H+ + Nicotinamide adenine dinucleotide phosphate - reduced + Trans-Oct-2-enoyl-[acyl-carrier protein] => Nicotinamide adenine dinucleotide phosphate + Octanoyl-ACP (n-C8:0ACP)  (cytosol)
   Genes: WP_027001427.1

62. Enoyl-[acyl-carrier-protein] reductase (NADPH) (n-C6:0), EC 2.3.1.86
   H+ + Nicotinamide adenine dinucleotide phosphate - reduced + Trans-Hex-2-enoyl-[acyl-carrier protein] => Hexanoyl-ACP (n-C6:0ACP) + Nicotinamide adenine dinucleotide phosphate  (cytosol)
   Genes: WP_027001427.1

63. Enoyl-[acyl-carrier-protein] reductase (NADPH) (n-C4:0), EC 2.3.1.86
   But-2-enoyl-[acyl-carrier protein] + H+ + Nicotinamide adenine dinucleotide phosphate - reduced => Butyryl-ACP (n-C4:0ACP) + Nicotinamide adenine dinucleotide phosphate  (cytosol)
   Genes: WP_027001427.1

64. D-alanine-D-alanine ligase (reversible), EC 6.3.2.4
   2 D-Alanine + ATP <=> ADP + D-Alanyl-D-alanine + H+ + Phosphate  (cytosol)
   Genes: WP_027001920.1 or WP_051203685.1

65. UDP-N-acetylmuramoyl-L-alanyl-D-glutamyl-meso-2,6-diaminopimeloyl-D-alanyl-D-alanine synthetase, EC 6.3.2.10
   D-Alanyl-D-alanine + ATP + UDP-N-acetylmuramoyl-L-alanyl-D-gamma-glutamyl-meso-2,6-diaminopimelate => ADP + H+ + Phosphate + UDP-N-acetylmuramoyl-L-alanyl-D-glutamyl-meso-2,6-diaminopimeloyl-D-alanyl-D-alanine  (cytosol)
   Genes: WP_027002976.1

66. Phospho-N-acetylmuramoyl-pentapeptide-transferase (meso-2,6-diaminopimelate), EC 2.7.8.13
   Undecaprenyl phosphate + UDP-N-acetylmuramoyl-L-alanyl-D-glutamyl-meso-2,6-diaminopimeloyl-D-alanyl-D-alanine => Undecaprenyl-diphospho-N-acetylmuramoyl-L-alanyl-D-glutamyl-meso-2,6-diaminopimeloyl-D-alanyl-D-alanine + UMP  (cytosol)
   Genes: WP_027002127.1

67. UDP-N-acetylglucosamine-N-acetylmuramyl-(pentapeptide)pyrophosphoryl-undecaprenol N-acetylglucosamine transferase, EC 2.4.1.227
   UDP-N-acetyl-D-glucosamine + Undecaprenyl-diphospho-N-acetylmuramoyl-L-alanyl-D-glutamyl-meso-2,6-diaminopimeloyl-D-alanyl-D-alanine => H+ + Undecaprenyl-diphospho-N-acetylmuramoyl-(N-acetylglucosamine)-L-ala-D-glu-meso-2,6-diaminopimeloyl-D-ala-D-ala + UDP  (cytosol)
   Genes: WP_027003483.1

68. Fatty-acid-CoA ligase (decanoate transport via vectoral Co-A coupling)
   ATP [cytosol] + Coenzyme A [cytosol] + Decanoate (n-C10:0) [periplasm] + H+ [periplasm] => AMP [cytosol] + Decanoyl-CoA (n-C10:0CoA) [cytosol] + H+ [cytosol] + Diphosphate [cytosol]
   Genes: WP_027001576.1 or WP_027001772.1

69. Fatty-acid-CoA ligase (dodecanoate transport via vectoral Co-A coupling)
   ATP [cytosol] + Coenzyme A [cytosol] + Dodecanoate (n-C12:0) [periplasm] + H+ [periplasm] => AMP [cytosol] + Dodecanoyl-CoA (n-C12:0CoA) [cytosol] + H+ [cytosol] + Diphosphate [cytosol]
   Genes: WP_027001576.1 or WP_027001772.1

70. Fatty-acid-CoA ligase (tetradecanoate transport via vectoral Co-A coupling)
   ATP [cytosol] + Coenzyme A [cytosol] + H+ [periplasm] + Tetradecanoate (n-C14:0) [periplasm] => AMP [cytosol] + H+ [cytosol] + Diphosphate [cytosol] + Tetradecanoyl-CoA (n-C14:0CoA) [cytosol]
   Genes: WP_027001576.1 or WP_027001772.1

71. Fatty-acid-CoA ligase (tetradecenoate transport via vectoral Co-A coupling)
   ATP [cytosol] + Coenzyme A [cytosol] + H+ [periplasm] + Tetradecenoate (n-C14:1) [periplasm] => AMP [cytosol] + H+ [cytosol] + Diphosphate [cytosol] + Tetradecenoyl-CoA (n-C14:1CoA) [cytosol]
   Genes: WP_027001576.1 or WP_027001772.1

72. Fatty-acid-CoA ligase (hexadecanoate transport via vectoral Co-A coupling)
   ATP [cytosol] + Coenzyme A [cytosol] + H+ [periplasm] + Hexadecanoate (n-C16:0) [periplasm] => AMP [cytosol] + H+ [cytosol] + Palmitoyl-CoA (n-C16:0CoA) [cytosol] + Diphosphate [cytosol]
   Genes: WP_027001576.1 or WP_027001772.1

73. Fatty-acid-CoA ligase (hexadecenoate transport via vectoral Co-A coupling)
   ATP [cytosol] + Coenzyme A [cytosol] + H+ [periplasm] + Hexadecenoate (n-C16:1) [periplasm] => AMP [cytosol] + H+ [cytosol] + Hexadecenoyl-CoA (n-C16:1CoA) [cytosol] + Diphosphate [cytosol]
   Genes: WP_027001576.1 or WP_027001772.1

74. Fatty-acid-CoA ligase (octadecanoate transport via vectoral Co-A coupling)
   ATP [cytosol] + Coenzyme A [cytosol] + H+ [periplasm] + Octadecanoate (n-C18:0) [periplasm] => AMP [cytosol] + H+ [cytosol] + Diphosphate [cytosol] + Stearoyl-CoA (n-C18:0CoA) [cytosol]
   Genes: WP_027001576.1 or WP_027001772.1

75. Fatty-acid-CoA ligase (octadecenoate transport via vectoral Co-A coupling)
   ATP [cytosol] + Coenzyme A [cytosol] + H+ [periplasm] + Octadecenoate (n-C18:1) [periplasm] => AMP [cytosol] + H+ [cytosol] + Octadecenoyl-CoA (n-C18:1CoA) [cytosol] + Diphosphate [cytosol]
   Genes: WP_027001576.1 or WP_027001772.1

76. Fatty-acid-CoA ligase (hexanoate transport via vectoral Co-A coupling)
   ATP [cytosol] + Coenzyme A [cytosol] + H+ [periplasm] + Hexanoate (n-C6:0) [periplasm] => AMP [cytosol] + H+ [cytosol] + Hexanoyl-CoA (n-C6:0CoA) [cytosol] + Diphosphate [cytosol]
   Genes: WP_027001576.1 or WP_027001772.1

77. Fatty-acid-CoA ligase (octanoate transport via vectoral Co-A coupling)
   ATP [cytosol] + Coenzyme A [cytosol] + H+ [periplasm] + Octanoate (n-C8:0) [periplasm] => AMP [cytosol] + H+ [cytosol] + Octanoyl-CoA (n-C8:0CoA) [cytosol] + Diphosphate [cytosol]
   Genes: WP_027001576.1 or WP_027001772.1

78. Glucosamine-1-phosphate N-acetyltransferase, EC 2.3.1.157
   Acetyl-CoA + D-Glucosamine 1-phosphate => N-Acetyl-D-glucosamine 1-phosphate + Coenzyme A + H+  (cytosol)
   Genes: WP_027001125.1

79. UDP-N-acetylglucosamine diphosphorylase, EC 2.7.7.23
   N-Acetyl-D-glucosamine 1-phosphate + H+ + UTP => Diphosphate + UDP-N-acetyl-D-glucosamine  (cytosol)
   Genes: WP_027001125.1

80. UDP-N-acetylglucosamine 1-carboxyvinyltransferase, EC 2.5.1.7
   Phosphoenolpyruvate + UDP-N-acetyl-D-glucosamine => Phosphate + UDP-N-acetyl-3-O-(1-carboxyvinyl)-D-glucosamine  (cytosol)
   Genes: WP_027003434.1

81. UDP-N-acetylenolpyruvoylglucosamine reductase, EC 1.3.1.98
   H+ + Nicotinamide adenine dinucleotide phosphate - reduced + UDP-N-acetyl-3-O-(1-carboxyvinyl)-D-glucosamine => Nicotinamide adenine dinucleotide phosphate + UDP-N-acetylmuramate  (cytosol)
   Genes: WP_027001870.1

82. UDP-N-acetylmuramoyl-L-alanine synthetase, EC 6.3.2.8
   L-Alanine + ATP + UDP-N-acetylmuramate => ADP + H+ + Phosphate + UDP-N-acetylmuramoyl-L-alanine  (cytosol)
   Genes: WP_027002065.1

83. UDP-N-acetylmuramoyl-L-alanyl-D-glutamate synthetase, EC 6.3.2.9
   ATP + D-Glutamate + UDP-N-acetylmuramoyl-L-alanine => ADP + H+ + Phosphate + UDP-N-acetylmuramoyl-L-alanyl-D-glutamate  (cytosol)
   Genes: WP_027001988.1

84. UDP-N-acetylmuramoyl-L-alanyl-D-glutamyl-meso-2,6-diaminopimelate synthetase, EC 6.3.2.13
   Meso-2,6-Diaminoheptanedioate + ATP + UDP-N-acetylmuramoyl-L-alanyl-D-glutamate => ADP + H+ + Phosphate + UDP-N-acetylmuramoyl-L-alanyl-D-gamma-glutamyl-meso-2,6-diaminopimelate  (cytosol)
   Genes: WP_027001689.1

85. Alpha-D-glucose cytidylyltransferase, EC 2.7.7.33
   CTP + D-Glucose 1-phosphate + H+ <=> Diphosphate + CDP-glucose  (cytosol)

86. CDP glucose 4 6 dehydratase, EC 4.2.1.45
   CDP-glucose => H2O + CDP-4-dehydro-6-deoxy-D-glucose  (cytosol)

87. CDP 4 dehydro 6 deoxyglucose reductase
   H+ + Nicotinamide adenine dinucleotide - reduced + CDP-4-dehydro-6-deoxy-D-glucose => H2O + Nicotinamide adenine dinucleotide + CDP-4-dehydro-3-6-dideoxy-D-glucose  (cytosol)

88. CDP abequose synthase
   H+ + Nicotinamide adenine dinucleotide - reduced + CDP-4-dehydro-3-6-dideoxy-D-glucose => Nicotinamide adenine dinucleotide + CDP-abequose  (cytosol)

89. Abequosyl transferase
   CDP-abequose + Undecaprenyl diphosphate galactose-rhamnose-mannose => CDP + H+ + Undecaprenyl diphosphate galactose-rhamnose-mannose-abequose  (cytosol)

90. O-antigen Acetyl-Transferase
   Acetyl-CoA + Undecaprenyl diphosphate galactose-rhamnose-mannose-abequose => Coenzyme A + Undecaprenyl diphosphate galactose-rhamnose-mannose-abequose-acetyl  (cytosol)

91. Glucose-1-phosphate thymidylyltransferase, EC 2.7.7.24
   DTTP + D-Glucose 1-phosphate + H+ => DTDPglucose + Diphosphate  (cytosol)
   Genes: WP_027003803.1

92. DTDPglucose 4,6-dehydratase, EC 4.2.1.46
   DTDPglucose => DTDP-4-dehydro-6-deoxy-D-glucose + H2O  (cytosol)
   Genes: WP_035756549.1 or WP_086047767.1 or WP_086047845.1

93. DTDP-4-dehydrorhamnose 3,5-epimerase, EC 5.1.3.13
   DTDP-4-dehydro-6-deoxy-D-glucose => DTDP-4-dehydro-6-deoxy-L-mannose  (cytosol)
   Genes: WP_027003942.1

94. DTDP-4-dehydrorhamnose reductase, EC 1.1.1.133
   DTDP-4-dehydro-6-deoxy-L-mannose + H+ + Nicotinamide adenine dinucleotide phosphate - reduced => DTDP-L-rhamnose + Nicotinamide adenine dinucleotide phosphate  (cytosol)
   Genes: WP_086047771.1

95. Rhamnosyl transferase
   DTDP-L-rhamnose + Undecaprenyl diphosphate galactose => DTDP + H+ + Undecaprenyl diphosphate galactose-rhamnose  (cytosol)

96. Mannosyl transferase
   GDP-D-mannose + Undecaprenyl diphosphate galactose-rhamnose => GDP + H+ + Undecaprenyl diphosphate galactose-rhamnose-mannose  (cytosol)

97. UTP-glucose-1-phosphate uridylyltransferase (irreversible), EC 2.7.7.9
   D-Glucose 1-phosphate + H+ + UTP => Diphosphate + UDPglucose  (cytosol)
   Genes: WP_027003013.1

98. UDPglucose 6-dehydrogenase, EC 1.1.1.22
   H2O + 2 Nicotinamide adenine dinucleotide + UDPglucose => 3 H+ + 2 Nicotinamide adenine dinucleotide - reduced + UDP-D-glucuronate  (cytosol)
   Genes: WP_027003768.1

99. Glutamine-fructose-6-phosphate transaminase, EC 2.6.1.16
   D-Fructose 6-phosphate + L-Glutamine => D-Glucosamine 6-phosphate + L-Glutamate  (cytosol)
   Genes: WP_027001521.1

100. Phosphoglucosamine mutase, EC 5.4.2.10
   D-Glucosamine 1-phosphate <=> D-Glucosamine 6-phosphate  (cytosol)

101. Glutamate racemase, EC 5.1.1.3
   D-Glutamate <=> L-Glutamate  (cytosol)
   Genes: WP_027002718.1

102. Mannose-1-phosphate guanylyltransferase (GDP), EC 2.7.7.22
   GDP + H+ + D-Mannose 1-phosphate => GDP-D-mannose + Phosphate  (cytosol)
   Genes: WP_027003835.1

103. Myo-inositol 1-phosphatase, EC 3.1.3.25
   H2O + 1D-myo-Inositol 1-phosphate => Myo-Inositol + Phosphate  (cytosol)
   Genes: WP_051203533.1

104. Undecaprenyl-diphosphatase
   H2O + Undecaprenyl diphosphate => H+ + Phosphate + Undecaprenyl phosphate  (cytosol)
   Genes: WP_027002876.1 or WP_051203483.1

105. Undecaprenol-phosphate galactosephosphotransferase
   2 H+ + Undecaprenyl phosphate + UDPgalactose => UMP + Undecaprenyl diphosphate galactose  (cytosol)

106. Undecaprenyl phosphate 4-amino-4-deoxy L-arabinose synthase
   Undecaprenyl phosphate + Uridine 5''-diphospho-{beta}-4-deoxy-4-amino-L-arabinose => Undecaprenyl phosphate-4-amino-4-deoxy-L-arabinose + UDP  (cytosol)
   Genes: WP_027001519.1

Subsystem: Cell Envelope Biosynthesis